One subsystem of AGORA2 Adlercreutzia muris DSM 29508, a genome-scale metabolic model of Adlercreutzia muris DSM 29508, version 2.01: 7 reactions and 3 genes.

1. 5aizc decarboxylase, EC 4.1.1.21
   5-amino-1-(5-phospho-D-ribosyl)imidazole-4-carboxylate + proton -> 5-amino-1-(5-phospho-D-ribosyl)imidazole + Carbon dioxide  (cytosol)
   Genes: (Adlercreutzia_muris_DSM_29508.RAST.CDS.439 and unknown gene) or Adlercreutzia_muris_DSM_29508.RAST.CDS.439

2. Purine-Nucleoside Phosphorylase (Deoxyadenosine), EC 2.4.2.1
   2-deoxyadenosine + hydrogenphosphate <-> 2-Deoxy-D-ribose 1-phosphate + Adenine  (cytosol)
   Genes: Adlercreutzia_muris_DSM_29508.RAST.CDS.815

3. Purine-Nucleoside Phosphorylase (Deoxyguanosine), EC 2.4.2.1, 2.4.2.4
   Deoxyguanosine + hydrogenphosphate <-> 2-Deoxy-D-ribose 1-phosphate + Guanine  (cytosol)
   Genes: Adlercreutzia_muris_DSM_29508.RAST.CDS.815

4. Purine-Nucleoside Phosphorylase (Deoxyinosine), EC 2.4.2.1, 2.4.2.4
   Deoxyinosine + hydrogenphosphate <-> 2-Deoxy-D-ribose 1-phosphate + Hypoxanthine  (cytosol)
   Genes: Adlercreutzia_muris_DSM_29508.RAST.CDS.815

5. Purine-Nucleoside Phosphorylase (Inosine), EC 2.4.2.1, 2.4.2.15
   Inosine + hydrogenphosphate <-> Hypoxanthine + alpha-D-Ribose 1-phosphate  (cytosol)
   Genes: Adlercreutzia_muris_DSM_29508.RAST.CDS.815

6. Purine-Nucleoside Phosphorylase (Guanosine), EC 2.4.2.1, 2.4.2.15
   Guanosine + hydrogenphosphate <-> Guanine + alpha-D-Ribose 1-phosphate  (cytosol)
   Genes: Adlercreutzia_muris_DSM_29508.RAST.CDS.815

7. Xanthine phosphoribosyltransferase, reversible, EC 2.4.2.22, 2.4.2.8
   Diphosphate + Xanthosine 5-phosphate <-> 5-Phospho-alpha-D-ribose 1-diphosphate + Xanthine  (cytosol)
   Genes: Adlercreutzia_muris_DSM_29508.RAST.CDS.1693

Subsystem: Purine catabolism